# Chromatin organisation > DNA methylation > RNA-independent DNA methylation > BRAT1-BRP1 anti-silencing regulator complex

Organism: Chenopodium quinoa
Source: MapMan bin assignment (MapMan store resource 546)

Chromatin organisation > DNA methylation > RNA-independent DNA methylation > BRAT1-BRP1 anti-silencing regulator complex > component BRAT1 (2):
- aur62002296-ra
- aur62015394-ra

Chromatin organisation > DNA methylation > RNA-independent DNA methylation > BRAT1-BRP1 anti-silencing regulator complex > component BRP1 (2):
aur62036148-ra, aur62019488-ra

Identifier: 12.5.2.6
Parent bin: Chromatin organisation > DNA methylation > RNA-independent DNA methylation
Child terms with annotated genes: Chromatin organisation > DNA methylation > RNA-independent DNA methylation > BRAT1-BRP1 anti-silencing regulator complex > component BRAT1 (2); Chromatin organisation > DNA methylation > RNA-independent DNA methylation > BRAT1-BRP1 anti-silencing regulator complex > component BRP1 (2)
